External stimuli response > drought > stomatal closure signalling > histone methylase (CAU1/PRMT5)
Lotus japonicus, MapMan bin assignment (MapMan store resource 543)

Identifier: 26.5.1.1
Parent bin: External stimuli response > drought > stomatal closure signalling

Genes assigned to this bin (1):
- lotjagi1g1v0392200
